A KEGG organism pathway
Organism: Strigops habroptila (Kakapo) (Eukaryotes > Animals > Birds > Psittaciformes)
Derived from the reference map by orthology, which does not show that the pathway is active here.

## Interactions and regulation (reference wiring, genes placed by orthology)
  3',5'-Cyclic AMP activates RAPGEF2 and PRKACB/115603010 [PKA].
  RAPGEF2 activates HRAS group (HRAS, NRAS, RRAS2, MRAS).
  HRAS group activates BRAF and RAF1.
  HRAS group is linked to MAP3K1 (relation type not given).
  RAF1 phosphorylates MAP2K1 and MAP2K2.
  MAP2K2 phosphorylates MAPK1.
  MAPK1 binds LAMTOR3.
  MAPK1 phosphorylates MAPT, STMN1, PLA2G4F group (PLA2G4F, PLA2G4A, PLA2G4C, 115606022 [PLA2G4], 115606023 [PLA2G4], 115607297 [PLA2G4], 115607298 [PLA2G4], 115607299 [PLA2G4], 115607300 [PLA2G4], 115607301 [PLA2G4], 115607302 [PLA2G4]), MKNK1/MKNK2, RPS6KA3 group (RPS6KA3, RPS6KA6, RPS6KA2, RPS6KA1), ELK4 and the complex of MYC + MAX.
  LAMTOR3 binds MAP2K1 and MAP2K2.
  MAP2K1 phosphorylates MAPK1.
  RPS6KA3 group phosphorylates ATF4.
  MKNK1/MKNK2 phosphorylates ATF4.
  BRAF phosphorylates MAP2K1 and MAP2K2.
  MAP3K1 phosphorylates CHUK/IKBKB, MAP2K4, MAP2K1 and MAP2K2.
  CHUK/IKBKB acts indirectly on NFKB1 group (NFKB1, NFKB2, RELA, RELB).
  MAP2K4 binds MAPK8IP3, CRK/CRKL and ARRB1.
  MAP2K4 phosphorylates MAPK8/MAPK10/MAPK9.
  MAPK8IP3 binds MAP3K1.
  MAPK8/MAPK10/MAPK9 binds MAPK8IP3 and CRK/CRKL.
  MAPK8/MAPK10/MAPK9 phosphorylates JUN/FOS, JUND and TP53.
  MAPK8/MAPK10/MAPK9 inhibits NFATC1 and NFATC3/115618937 [NFATC3] by phosphorylation.
  PRKACB/115603010 [PKA] phosphorylates RAP1A/RAP1B.
  RAP1A/RAP1B activates BRAF.
  Diacylglycerol activates PRKCA/PRKCB/PRKCG and PRKACB/115603010 [PKA].
  PRKCA/PRKCB/PRKCG phosphorylates HRAS group and RAF1.
  CACNA1A group (CACNA1A, CACNA1B, CACNA1C, CACNA1D, CACNA1E, CACNA1G, CACNA1H, CACNA1I, CACNA1S, CACNA2D1, CACNA2D2, CACNA2D3, CACNA2D4, CACNB1, CACNB2, CACNB4, CACNG1, CACNG2, CACNG3, CACNG4, CACNG5, CACNG7, CACNG8) is linked to RASGRF1/RASGRF2 and RASGRP1/RASGRP3/115602966 [RASGRP2] via Calcium cation.
  RASGRP1/RASGRP3/115602966 [RASGRP2] activates HRAS group.
  RASGRF1/RASGRF2 activates HRAS group.
  EGF group (EGF, TGFA, EREG, AREG, FGF1, FGF2, FGF10, FGF9, FGF5, FGF6, FGF3, FGF4, FGF20, FGF16, FGF7, FGF18, FGF22, FGF17, FGF19, FGF23, NGF, BDNF, NTF3, INS, IGF1, IGF2, PDGFA, PDGFB, PDGFD, PDGFC, CSF1, KITLG, FLT3LG, VEGFA, PGF, VEGFD, VEGFC, HGF, ANGPT1, ANGPT2, ANGPT4, EFNA5, EFNA1, EFNA3, EFNA2, GDNF, ARTN, 115618210 [NRTN]) activates EGFR group (EGFR, ERBB2, ERBB3, ERBB4, FGFR1, FGFR2, FGFR3, FGFR4, NGFR, NTRK1, INSR, IGF1R, PDGFRA, PDGFRB, CSF1R, KIT, FLT3, FLT1, FLT4, KDR, MET, TEK, EPHA2, RET, 115619908 [NTRK2], 115612592 [FLT1]).
  GNA12/GNG12 activates RASA2.
  RASA2 inhibits HRAS group.
  SOS2/SOS1 binds GRB2.
  SOS2/SOS1 activates HRAS group.
  GRB2 binds EGFR group.
  NF1 inhibits HRAS group.
  RASA1/115619024 [RASA1] inhibits HRAS group.
  PTPRR group (PTPRR, PTPN5, PTPN7, DUSP3) inhibits MAPK1 by dephosphorylation.
  DUSP1 group (DUSP1, DUSP16, DUSP8, DUSP5, DUSP4, DUSP7, DUSP6, DUSP10) inhibits MAPK1 by dephosphorylation.
  HSPA8 inhibits MAPK8/MAPK10/MAPK9.
  PPP3CB group (PPP3CB, PPP3CA, PPP3CC, PPP3R1) dephosphorylates NFATC1 and NFATC3/115618937 [NFATC3].
  The complex of SRF + ELK4 induces expression of FOS.
  SRF binds ELK4.
  RAC1 group (RAC1, CDC42, RAC2, RAC3) activates MAP3K1 and PAK1/PAK2.
  PAK1/PAK2 phosphorylates MAP3K2/MAP3K3/115609418 [MAP3K3].
  MAP4K4/NRK phosphorylates MAP3K1.
  MAP4K3 phosphorylates MAP3K1.
  MAP3K9/MAP3K21 phosphorylates MAP2K7.
  MAP2K7 binds MAPK8IP3.
  MAP2K7 phosphorylates MAPK8/MAPK10/MAPK9.
  MAP3K8 phosphorylates MAP3K14, CHUK/IKBKB, MAP2K1 and MAP2K2.
  MAP3K14 acts indirectly on NFKB1 group.
  MAP3K14 phosphorylates CHUK/IKBKB.
  PPM1A inhibits 115607143 [MAP2K3], MAP2K6, MAP2K7 and MAP2K4 by dephosphorylation.
  MAP2K6 phosphorylates MAPK13 group (MAPK13, MAPK14, MAPK12, MAPK11).
  MAPK13 group phosphorylates ATF2, TP53, ELK4, DDIT3, MAX, MEF2C, MAPKAPK5, MAPKAPK2, RPS6KA5 and CDC25B.
  RPS6KA5 phosphorylates ATF4.
  MAPKAPK2 phosphorylates HSPB1 and ATF4.
  MAPKAPK5 phosphorylates HSPB1.
  115607143 [MAP2K3] phosphorylates MAPK13 group.
  MAPK8IP1 binds MAPK8/MAPK10/MAPK9 and MAP2K7.
  DUSP16 group (DUSP16, DUSP8, DUSP5, DUSP4, DUSP7, DUSP10) inhibits MAPK8/MAPK10/MAPK9 and MAPK13 group by dephosphorylation.
  MECOM/115611687 [MECOM] inhibits MAPK8/MAPK10/MAPK9.
  115618514 [IL1B] activates IL1RAP/115603664 [IL1R1].
  IL1RAP/115603664 [IL1R1] activates MYD88.
  MYD88 activates IRAK4.
  IRAK4 indirectly activates TRAF6.
  TRAF6 binds TAB1.
  TAB1 activates MAP3K7.
  MAP3K7 phosphorylates MAP3K14, CHUK/IKBKB, 115607143 [MAP2K3], MAP2K6 and NLK.
  FASLG activates FAS.
  FAS activates DAXX.
  DAXX activates MAP3K5.
  MAP3K5 phosphorylates 115607143 [MAP2K3] and MAP2K6.
  TGFB1/TGFB2/TGFB3 activates TGFBR2/TGFBR1/115608202 [TGFBR2].
  TGFBR2/TGFBR1/115608202 [TGFBR2] activates DAXX.
  TNFRSF1A is linked to TRADD/115618941 [TRADD] (relation type not given).
  TRADD/115618941 [TRADD] activates TRAF2.
  TRADD/115618941 [TRADD] indirectly activates CASP3.
  CASP3 activates STK4/STK3, PAK1/PAK2 and MAP3K1.
  TRAF2 activates MAP3K5, MAP3K1 and TAB1.
  MAP3K12/MAP3K13 phosphorylates MAP2K7.
  MAP3K20 phosphorylates MAP2K7.
  AKT2/AKT1/AKT3 inhibits MAP3K5 and MAP2K4 by phosphorylation.
  PTPRR group inhibits MAPK8/MAPK10/MAPK9 and MAPK13 group by dephosphorylation.
  GADD45G/GADD45A/GADD45B activates MAP3K4.
  MAP3K4 activates 115607143 [MAP2K3] and MAP2K6 by phosphorylation.
  TAB2 binds TRAF6.
  TAB2 activates MAP3K7.
  ECSIT binds TRAF6.
  TAOK1/TAOK3 activates 115607143 [MAP2K3] and MAP2K6 by phosphorylation.
  PPM1B inhibits MAP3K7 by dephosphorylation.

## Genes
  CASP3 (115610967): caspase-3 [K02187; EC 3.4.22.56]
  DAXX (115603449): death-associated protein 6 [K02308]
  NFKB1 (115610509): nuclear factor NF-kappa-B p105 subunit isoform X1 [K02580]
  NGF (115602293): nerve growth factor, beta [K02582]
  NGFR (115617919): tumor necrosis factor receptor superfamily member 16 [K02583]
  PRKCA (115616723): protein kinase C alpha type [K02677; EC 2.7.11.13]
  HRAS (115607639): GTPase HRas [K02833]
  SOS2 (115606686): son of sevenless homolog 2 [K03099]
  SOS1 (115609915): son of sevenless homolog 1 isoform X1 [K03099]
  TNFRSF1A (115601685): tumor necrosis factor receptor superfamily member 1A isoform X1 [K03158]
  115618941: tumor necrosis factor receptor type 1-associated DEATH domain protein-like [K03171]
  TRADD (115619674): tumor necrosis factor receptor type 1-associated DEATH domain protein isoform X1 [K03171]
  TRAF2 (115616900): TNF receptor-associated factor 2 isoform X1 [K03173; EC 2.3.2.27]
  TRAF6 (115606662): TNF receptor-associated factor 6 [K03175; EC 2.3.2.27]
  NTRK1 (115602793): high affinity nerve growth factor receptor [K03176; EC 2.7.10.1]
  HSPA8 (115616249): heat shock cognate 71 kDa protein [K03283]
  CACNA1A (115603568): voltage-dependent calcium channel P/Q type alpha-1A [K04344]
  115603010: cAMP-dependent protein kinase catalytic subunit alpha-like isoform X1 [K04345; EC 2.7.11.11]
  PRKACB (115612311): cAMP-dependent protein kinase catalytic subunit beta isoform X1 [K04345; EC 2.7.11.11]
  GNA12 (115607349): guanine nucleotide-binding protein subunit alpha-12 [K04346]
  GNG12 (115611343): guanine nucleotide-binding protein G(I)/G(S)/G(O) subunit gamma-12 [K04347]
  PPP3CB (115608817): serine/threonine-protein phosphatase 2B catalytic subunit [K04348; EC 3.1.3.16]
  PPP3CA (115610288): serine/threonine-protein phosphatase 2B catalytic subunit [K04348; EC 3.1.3.16]
  PPP3CC (115618548): serine/threonine-protein phosphatase 2B catalytic subunit [K04348; EC 3.1.3.16]
  RASGRF1 (115612954): Ras-specific guanine nucleotide-releasing factor 1 [K04349]
  RASGRP1 (115606266): RAS guanyl-releasing protein 1 [K04350]
  RASA1 (115600675): Ras GTPase-activating protein 1 [K04352]
  115619024: Ras GTPase-activating protein 1 [K04352]
  RAP1A (115602460): Ras-related protein Rap-1A [K04353]
  BDNF (115607481): brain-derived neurotrophic factor [K04355]
  NTF3 (115605722): neurotrophin 3 [K04356]
  EGF (115610465): pro-epidermal growth factor isoform X1 [K04357]
  FGF10 (115600899): fibroblast growth factor [K04358]
  FGF9 (115604592): fibroblast growth factor [K04358]
  FGF5 (115605336): fibroblast growth factor [K04358]
  FGF6 (115605619): fibroblast growth factor [K04358]
  FGF3 (115606798): fibroblast growth factor [K04358]
  FGF4 (115607192): fibroblast growth factor [K04358]
  FGF20 (115610627): fibroblast growth factor [K04358]
  FGF16 (115612666): fibroblast growth factor [K04358]
  FGF7 (115613106): fibroblast growth factor [K04358]
  FGF18 (115615961): fibroblast growth factor [K04358]
  FGF22 (115618064): fibroblast growth factor [K04358]
  FGF17 (115618480): fibroblast growth factor [K04358]
  PDGFA (115606513): platelet-derived growth factor subunit A [K04359]
  115619908: BDNF\/NT-3 growth factors receptor isoform X1 [K04360; EC 2.7.10.1]
  EGFR (115604109): epidermal growth factor receptor [K04361; EC 2.7.10.1]
  FGFR1 (115618404): fibroblast growth factor receptor 1 isoform X1 [K04362; EC 2.7.10.1]
  PDGFRA (115611017): platelet-derived growth factor receptor alpha [K04363; EC 2.7.10.1]
  GRB2 (115616466): growth factor receptor-bound protein 2 [K04364]
  BRAF (115605855): serine/threonine-protein kinase B-raf isoform X1 [K04365; EC 2.7.11.1]
  RAF1 (115614046): RAF proto-oncogene serine/threonine-protein kinase isoform X1 [K04366; EC 2.7.11.1]
  MAP2K1 (115612648): dual specificity mitogen-activated protein kinase kinase 1 [K04368; EC 2.7.12.2]
  MAP2K2 (115618167): dual specificity mitogen-activated protein kinase kinase 2 [K04369; EC 2.7.12.2]
  LAMTOR3 (115611048): ragulator complex protein LAMTOR3 [K04370]
  MAPK1 (115614282): mitogen-activated protein kinase 1 [K04371; EC 2.7.11.24]
  MKNK1 (115611801): MAP kinase-interacting serine\/threonine-protein kinase 1 isoform X1 [K04372; EC 2.7.11.1]
  MKNK2 (115618196): MAP kinase-interacting serine\/threonine-protein kinase 2 isoform X1 [K04372; EC 2.7.11.1]
  RPS6KA3 (115603795): ribosomal protein S6 kinase alpha-3 isoform X1 [K04373; EC 2.7.11.1]
  RPS6KA6 (115612640): ribosomal protein S6 kinase alpha-6 isoform X1 [K04373; EC 2.7.11.1]
  RPS6KA2 (115613572): ribosomal protein S6 kinase alpha-2 isoform X1 [K04373; EC 2.7.11.1]
  RPS6KA1 (115616202): ribosomal protein S6 kinase alpha-1 isoform X1 [K04373; EC 2.7.11.1]
  ATF4 (115605443): cyclic AMP-dependent transcription factor ATF-4 [K04374]
  ELK4 (115602325): ETS domain-containing protein Elk-4 [K04376]
  MYC (115616653): myc proto-oncogene protein [K04377]
  SRF (115613593): serum response factor isoform X1 [K04378]
  FOS (115606485): proto-oncogene c-Fos [K04379]
  MAPT (115617782): microtubule-associated protein tau [K04380]
  STMN1 (115615977): stathmin 1 [K04381]
  115603664: interleukin 1 receptor type I [K04386]
  115608202: TGF-beta receptor type-2-like [K04388; EC 2.7.11.30]
  TGFBR2 (115613871): TGF-beta receptor type-2 isoform X1 [K04388; EC 2.7.11.30]
  FASLG (115612049): tumor necrosis factor ligand superfamily member 6 [K04389]
  FAS (115608918): tumor necrosis factor receptor superfamily member 6 [K04390]
  RAC1 (115607090): ras-related C3 botulinum toxin substrate 1 isoform X1 [K04392]
  CDC42 (115617517): cell division control protein 42 homolog isoform X1 [K04393]
  GADD45G (115600902): growth arrest and DNA damage-inducible protein GADD45 gamma [K04402]
  GADD45A (115611342): growth arrest and DNA damage-inducible protein GADD45 alpha [K04402]
  GADD45B (115618151): growth arrest and DNA damage-inducible protein GADD45 beta [K04402]
  TAB1 (115605620): TGF-beta-activated kinase 1 and MAP3K7-binding protein 1 [K04403]
  TAB2 (115614010): TGF-beta-activated kinase 1 and MAP3K7-binding protein 2 isoform X1 [K04404]
  ECSIT (115603428): evolutionarily conserved signaling intermediate in Toll pathway, mitochondrial [K04405]
  MAP4K3 (115609916): mitogen-activated protein kinase kinase kinase kinase 3 isoform X1 [K04406; EC 2.7.11.1]
  MAP4K4 (115601585): mitogen-activated protein kinase kinase kinase kinase 4 isoform X1 [K04407; EC 2.7.11.1]
  NRK (115612513): nik-related protein kinase isoform X1 [K04407; EC 2.7.11.1]
  PAK1 (115604297): serine/threonine-protein kinase PAK 1 [K04409; EC 2.7.11.1]
  PAK2 (115611137): serine/threonine-protein kinase PAK 2 [K04410; EC 2.7.11.1]
  STK4 (115615137): serine\/threonine-protein kinase 4 isoform X1 [K04411]
  STK3 (115619345): serine\/threonine-protein kinase 3 isoform X1 [K04412]
  MAP3K8 (115609510): mitogen-activated protein kinase kinase kinase 8 isoform X1 [K04415; EC 2.7.11.25]
  MAP3K1 (115619838): mitogen-activated protein kinase kinase kinase 1 isoform X1 [K04416; EC 2.7.11.25]
  MAP3K9 (115607167): mitogen-activated protein kinase kinase kinase 9 isoform X1 [K04417; EC 2.7.11.25]
  MAP3K2 (115607962): mitogen-activated protein kinase kinase kinase 2 isoform X1 [K04420; EC 2.7.11.25]
  115609418: mitogen-activated protein kinase kinase kinase 3-like isoform X1 [K04421; EC 2.7.11.25]
  MAP3K3 (115617902): mitogen-activated protein kinase kinase kinase 3 isoform X1 [K04421; EC 2.7.11.25]
  MAP3K13 (115611349): mitogen-activated protein kinase kinase kinase 13 [K04422; EC 2.7.11.25]
  MAP3K12 (115618622): LOW QUALITY PROTEIN: mitogen-activated protein kinase kinase kinase 12 [K04423; EC 2.7.11.25]
  MAP3K20 (115607921): mitogen-activated protein kinase kinase kinase 20 isoform X1 [K04424; EC 2.7.11.25]
  MAP3K5 (115609559): mitogen-activated protein kinase kinase kinase 5 [K04426; EC 2.7.11.25]
  MAP3K7 (115609308): mitogen-activated protein kinase kinase kinase 7 isoform X1 [K04427; EC 2.7.11.25]
  MAP3K4 (115613582): LOW QUALITY PROTEIN: mitogen-activated protein kinase kinase kinase 4 [K04428; EC 2.7.11.25]
  TAOK1 (115601832): serine\/threonine-protein kinase TAO1 isoform X1 [K04429; EC 2.7.11.1]
  TAOK3 (115614496): serine\/threonine-protein kinase TAO3 isoform X1 [K04429; EC 2.7.11.1]
  MAP2K4 (115616509): dual specificity mitogen-activated protein kinase kinase 4 isoform X1 [K04430; EC 2.7.12.2]
  MAP2K7 (115603011): dual specificity mitogen-activated protein kinase kinase 7 isoform X1 [K04431; EC 2.7.12.2]
  115607143: dual specificity mitogen-activated protein kinase kinase 3-like isoform X1 [K04432; EC 2.7.12.2]
  MAP2K6 (115616735): dual specificity mitogen-activated protein kinase kinase 6 isoform X1 [K04433; EC 2.7.12.2]
  MAPK8IP1 (115606197): mitogen-activated protein kinase 8 interacting protein 1 [K04434]
  MAPK8IP3 (115606601): mitogen-activated protein kinase 8 interacting protein 3 [K04436]
  CRK (115601972): adapter molecule crk isoform X1 [K04438]
  CRKL (115614076): crk-like protein [K04438]
  ARRB1 (115603757): beta-arrestin [K04439]
  MAPK8 (115608097): mitogen-activated protein kinase 8 isoform X1 [K04440; EC 2.7.11.24]
  MAPK10 (115610508): mitogen-activated protein kinase 10 isoform X1 [K04440; EC 2.7.11.24]
  MAPK9 (115615620): mitogen-activated protein kinase 9 isoform X1 [K04440; EC 2.7.11.24]
  MAPK13 (115602374): mitogen-activated protein kinase 13 isoform X1 [K04441; EC 2.7.11.24]
  MAPK14 (115602375): mitogen-activated protein kinase 14 isoform X1 [K04441; EC 2.7.11.24]
  MAPK12 (115604848): mitogen-activated protein kinase 12 isoform X1 [K04441; EC 2.7.11.24]
  MAPK11 (115604850): mitogen-activated protein kinase 11 isoform X1 [K04441; EC 2.7.11.24]
  MAPKAPK5 (115614762): MAP kinase-activated protein kinase 5 isoform X1 [K04442; EC 2.7.11.1]
  MAPKAPK2 (115602353): MAP kinase-activated protein kinase 2 [K04443; EC 2.7.11.1]
  RPS6KA5 (115607421): ribosomal protein S6 kinase alpha-5 isoform X1 [K04445; EC 2.7.11.1]
  NFATC1 (115616209): nuclear factor of activated T-cells, cytoplasmic 1 isoform X1 [K04446]
  JUN (115611576): transcription factor AP-1 [K04448]
  JUND (115618218): transcription factor jun-D [K04449]
  ATF2 (115609022): cyclic AMP-dependent transcription factor ATF-2 isoform X1 [K04450]
  TP53 (115602932): cellular tumor antigen p53 isoform X1 [K04451]
  DDIT3 (115618764): DNA damage-inducible transcript 3 protein isoform X1 [K04452]
  MAX (115607005): protein max isoform X1 [K04453]
  MEF2C (115601003): myocyte-specific enhancer factor 2C isoform X1 [K04454]
  HSPB1 (115602066): heat shock protein beta-1 [K04455]
  AKT2 (115603334): RAC-beta serine/threonine-protein kinase isoform X1 [K04456; EC 2.7.11.1]
  AKT1 (115606664): RAC-alpha serine/threonine-protein kinase [K04456; EC 2.7.11.1]
  AKT3 (115613872): RAC-gamma serine/threonine-protein kinase isoform X1 [K04456; EC 2.7.11.1]
  PPM1A (115607648): protein phosphatase 1A [K04457; EC 3.1.3.16]
  PTPRR (115605593): receptor-type tyrosine-protein phosphatase R [K04458; EC 3.1.3.48]
  DUSP16 (115605863): dual specificity protein phosphatase [K04459; EC 3.1.3.16, 3.1.3.48]
  DUSP8 (115607076): dual specificity protein phosphatase [K04459; EC 3.1.3.16, 3.1.3.48]
  DUSP5 (115608846): dual specificity protein phosphatase [K04459; EC 3.1.3.16, 3.1.3.48]
  DUSP4 (115610563): dual specificity protein phosphatase [K04459; EC 3.1.3.16, 3.1.3.48]
  DUSP7 (115614882): dual specificity protein phosphatase [K04459; EC 3.1.3.16, 3.1.3.48]
  PPM1B (115613501): protein phosphatase 1B [K04461; EC 3.1.3.16]
  MECOM (115611686): histone-lysine N-methyltransferase MECOM isoform X1 [K04462; EC 2.1.1.367]
  115611687: histone-lysine N-methyltransferase MECOM-like [K04462; EC 2.1.1.367]
  MAP2K5 (115612727): dual specificity mitogen-activated protein kinase kinase 5 isoform X1 [K04463; EC 2.7.12.2]
  NR4A1 (115618671): nuclear receptor subfamily 4 group A member 1 [K04465]
  MAP3K14 (115617822): mitogen-activated protein kinase kinase kinase 14 isoform X1 [K04466; EC 2.7.11.25]
  CHUK (115609102): inhibitor of nuclear factor kappa-B kinase subunit alpha [K04467; EC 2.7.11.10]
  NLK (115602034): serine\/threonine-protein kinase NLK isoform X1 [K04468; EC 2.7.11.24]
  NFKB2 (115609011): nuclear factor NF-kappa-B p100 subunit isoform X1 [K04469]
  115618514: interleukin-1 beta-like isoform X1 [K04519]
  INS (115607484): insulin [K04526]
  INSR (115618288): insulin receptor isoform X1 [K04527; EC 2.7.10.1]
  TGFBR1 (115607974): TGF-beta receptor type-1 isoform X1 [K04674; EC 2.7.11.30]
  IL1RAP (115611827): interleukin 1 receptor accessory protein [K04723]
  MYD88 (115609931): myeloid differentiation primary response protein MyD88 [K04729]
  IRAK4 (115605130): interleukin-1 receptor-associated kinase 4 isoform X1 [K04733; EC 2.7.11.1]
  RELA (115603474): LOW QUALITY PROTEIN: transcription factor p65 [K04735]
  CACNA1B (115617074): voltage-dependent calcium channel N type alpha-1B [K04849]
  CACNA1C (115605742): voltage-dependent L-type calcium channel subunit alpha-1C isoform X1 [K04850]
  CACNA1D (115614870): voltage-dependent L-type calcium channel subunit alpha-1D isoform X1 [K04851]
  CACNA1E (115611865): voltage-dependent calcium channel R type alpha-1E [K04852]
  CACNA1G (115616817): voltage-dependent calcium channel T type alpha-1G [K04854]
  CACNA1H (115606681): voltage-dependent calcium channel T type alpha-1H [K04855]
  CACNA1I (115605441): voltage-dependent calcium channel T type alpha-1I [K04856]
  CACNA1S (115602452): voltage-dependent L-type calcium channel subunit alpha-1S [K04857]
  CACNA2D1 (115605351): voltage-dependent calcium channel alpha-2/delta-1 [K04858]
  CACNA2D2 (115614605): voltage-dependent calcium channel alpha-2/delta-2 [K04859]
  CACNA2D3 (115614872): voltage-dependent calcium channel alpha-2/delta-3 [K04860]
  CACNA2D4 (115605596): voltage-dependent calcium channel alpha-2/delta-4 [K04861]
  CACNB1 (115617734): voltage-dependent calcium channel beta-1 [K04862]
  CACNB2 (115603896): voltage-dependent calcium channel beta-2 [K04863]
  CACNB4 (115607847): voltage-dependent calcium channel beta-4 [K04865]
  CACNG1 (115616730): voltage-dependent calcium channel gamma-1 [K04866]
  CACNG2 (115604917): voltage-dependent calcium channel gamma-2 [K04867]
  CACNG3 (115606778): voltage-dependent calcium channel gamma-3 [K04868]
  CACNG4 (115616727): voltage-dependent calcium channel gamma-4 [K04869]
  CACNG5 (115616729): voltage-dependent calcium channel gamma-5 [K04870]
  CACNG7 (115602905): voltage-dependent calcium channel gamma-7 [K04872]
  CACNG8 (115602897): voltage-dependent calcium channel gamma-8 [K04873]
  ERBB2 (115617626): receptor tyrosine-protein kinase erbB-2 isoform X1 [K05083; EC 2.7.10.1]
  ERBB3 (115618697): receptor tyrosine-protein kinase erbB-3 [K05084; EC 2.7.10.1]
  ERBB4 (115608446): receptor tyrosine-protein kinase erbB-4 [K05085; EC 2.7.10.1]
  IGF1R (115612454): insulin-like growth factor 1 receptor isoform X1 [K05087; EC 2.7.10.1]
  PDGFRB (115615917): platelet-derived growth factor receptor beta [K05089; EC 2.7.10.1]
  CSF1R (115615766): macrophage colony-stimulating factor 1 receptor [K05090; EC 2.7.10.1]
  KIT (115610740): mast/stem cell growth factor receptor Kit [K05091; EC 2.7.10.1]
  FLT3 (115603844): receptor-type tyrosine-protein kinase FLT3 [K05092; EC 2.7.10.1]
  FGFR2 (115608494): fibroblast growth factor receptor 2 isoform X1 [K05093; EC 2.7.10.1]
  FGFR3 (115610522): fibroblast growth factor receptor 3 isoform X1 [K05094; EC 2.7.10.1]
  FGFR4 (115615585): fibroblast growth factor receptor 4 isoform X1 [K05095; EC 2.7.10.1]
  FLT1 (115604562): vascular endothelial growth factor receptor 1 isoform X1 [K05096; EC 2.7.10.1]
  115612592: vascular endothelial growth factor receptor kdr-like isoform X1 [K05096; EC 2.7.10.1]
  FLT4 (115616173): vascular endothelial growth factor receptor 3 isoform X1 [K05097; EC 2.7.10.1]
  KDR (115610949): vascular endothelial growth factor receptor 2 isoform X1 [K05098; EC 2.7.10.1]
  MET (115604873): hepatocyte growth factor receptor isoform X1 [K05099; EC 2.7.10.1]
  EPHA2 (115617427): ephrin type-A receptor 2 [K05103; EC 2.7.10.1]
  TEK (115600625): angiopoietin-1 receptor isoform X1 [K05121; EC 2.7.10.1]
  RET (115607825): proto-oncogene tyrosine-protein kinase receptor Ret isoform X1 [K05126; EC 2.7.10.1]
  VEGFA (115613422): vascular endothelial growth factor A [K05448]
  VEGFD (115604354): vascular endothelial growth factor C/D [K05449]
  VEGFC (115610767): vascular endothelial growth factor C/D [K05449]
  PDGFD (115604363): platelet derived growth factor C/D [K05450]
  PDGFC (115610402): platelet derived growth factor C/D [K05450]
  GDNF (115619727): glial cell derived neurotrophic factor [K05452]
  CSF1 (115602271): macrophage colony-stimulating factor 1 [K05453]
  FLT3LG (115602908): fms-related tyrosine kinase 3 ligand [K05454]
  IGF1 (115605695): insulin-like growth factor 1 [K05459]
  HGF (115605685): hepatocyte growth factor [K05460]
  KITLG (115605558): kit ligand isoform X1 [K05461]
  EFNA5 (115601296): ephrin-A [K05462]
  EFNA1 (115602554): ephrin-A [K05462]
  EFNA3 (115602558): ephrin-A [K05462]
  EFNA2 (115618032): ephrin-A [K05462]
  ANGPT1 (115616685): angiopoietin 1 [K05465]
  ANGPT2 (115609980): angiopoietin 2 [K05466]
  ANGPT4 (115615191): angiopoietin 4 [K05467]
  CDC25B (115610590): M-phase inducer phosphatase 2 isoform X1 [K05866; EC 3.1.3.48]
  PPP3R1 (115610087): serine/threonine-protein phosphatase 2B regulatory subunit [K06268]
  IKBKB (115618527): inhibitor of nuclear factor kappa-B kinase subunit beta [K07209; EC 2.7.11.10]
  NRAS (115602282): GTPase NRas [K07828]
  RRAS2 (115606289): ras-related protein R-Ras2 isoform X1 [K07830]
  MRAS (115607987): Ras-related protein M-Ras [K07831]
  RAP1B (115605366): ras-related protein Rap-1b [K07836]
  RAC2 (115605109): Ras-related C3 botulinum toxin substrate 2 [K07860]
  RAC3 (115616605): Ras-related C3 botulinum toxin substrate 3 [K07861]
  RAPGEF2 (115610417): Rap guanine nucleotide exchange factor 2 [K08018]
  NF1 (115602007): neurofibromin 1 [K08052]
  RASA2 (115612042): Ras GTPase-activating protein 2 [K08053]
  TGFA (115618540): protransforming growth factor alpha isoform X1 [K08774]
  RELB (115603230): transcription factor RelB isoform X1 [K09253]
  AREG (115605665): amphiregulin [K09782]
  EREG (115605544): proepiregulin [K09784]
  RASGRF2 (115600860): Ras-specific guanine nucleotide-releasing factor 2 [K12326]
  115602966: RAS guanyl-releasing protein 2 [K12361]
  RASGRP3 (115613685): RAS guanyl-releasing protein 3 [K12362]
  TGFB1 (115603255): transforming growth factor beta-1 [K13375]
  TGFB2 (115613819): transforming growth factor beta-2 [K13376]
  TGFB3 (115606480): transforming growth factor beta-3 [K13377]
  IGF2 (115607286): insulin-like growth factor 2 [K13769]
  115606022: cytosolic phospholipase A2 beta-like [K16342; EC 3.1.1.4]
  115606023: cytosolic phospholipase A2 epsilon-like [K16342; EC 3.1.1.4]
  PLA2G4F (115606494): cytosolic phospholipase A2 zeta isoform X1 [K16342; EC 3.1.1.4]
  115607297: cytosolic phospholipase A2 epsilon-like [K16342; EC 3.1.1.4]
  115607298: cytosolic phospholipase A2 epsilon-like [K16342; EC 3.1.1.4]
  115607299: cytosolic phospholipase A2 epsilon-like [K16342; EC 3.1.1.4]
  115607300: cytosolic phospholipase A2 epsilon-like [K16342; EC 3.1.1.4]
  115607301: cytosolic phospholipase A2 epsilon-like [K16342; EC 3.1.1.4]
  115607302: cytosolic phospholipase A2 epsilon-like [K16342; EC 3.1.1.4]
  PLA2G4A (115611589): cytosolic phospholipase A2 [K16342; EC 3.1.1.4]
  PLA2G4C (115617643): cytosolic phospholipase A2 gamma isoform X1 [K16342; EC 3.1.1.4]
  PGF (115606010): placenta growth factor [K16859]
  NFATC3 (115601258): nuclear factor of activated T-cells, cytoplasmic 3 isoform X1 [K17333]
  115618937: nuclear factor of activated T-cells, cytoplasmic 3-like [K17333]
  PDGFB (115605603): platelet-derived growth factor subunit B [K17386]
  MAP3K21 (115613841): mitogen-activated protein kinase kinase kinase 21 isoform X1 [K17534; EC 2.7.11.25]
  DUSP3 (115617701): dual specificity protein phosphatase 3 [K17614; EC 3.1.3.16, 3.1.3.48]
  PTPN5 (115606852): tyrosine-protein phosphatase non-receptor type 5 [K18018; EC 3.1.3.48]
  PTPN7 (115602278): tyrosine-protein phosphatase non-receptor type 7 [K18019; EC 3.1.3.48]
  FGF1 (115615723): fibroblast growth factor 1 [K18496]
  FGF2 (115604795): fibroblast growth factor 2 [K18497]
  PRKCB (115606584): protein kinase C beta type isoform X1 [K19662; EC 2.7.11.13]
  PRKCG (115602904): LOW QUALITY PROTEIN: protein kinase C gamma type [K19663; EC 2.7.11.13]
  DUSP10 (115613762): dual specificity protein phosphatase 10 [K20216; EC 3.1.3.16, 3.1.3.48]
  DUSP1 (115615889): dual specificity protein phosphatase 1 [K21278; EC 3.1.3.16, 3.1.3.48]
  DUSP6 (115605610): dual specificity protein phosphatase 6 [K21946; EC 3.1.3.16, 3.1.3.48]
  FGF23 (115605093): fibroblast growth factor 23 [K22428]
  FGF19 (115606753): fibroblast growth factor 19 [K22603]
  115618210: neurturin [K25414]
  ARTN (115611890): artemin [K25415]

Name of this pathway: MAPK signaling pathway - Strigops habroptila (Kakapo)
KEGG pathway shab04010
Class: Environmental Information Processing > Signal transduction

The mitogen-activated protein kinase (MAPK) cascade is a highly conserved module that is involved in various cellular functions, including cell proliferation, differentiation and migration. Mammals express at least four distinctly regulated groups of MAPKs, extracellular signal-related kinases (ERK)-1/2, Jun amino-terminal kinases (JNK1/2/3), p38 proteins (p38alpha/beta/gamma/delta) and ERK5, that are activated by specific MAPKKs: MEK1/2 for ERK1/2, MKK3/6 for the p38, MKK4/7 (JNKK1/2) for the JNKs, and MEK5 for ERK5. Each MAPKK, however, can be activated by more than one MAPKKK, increasing the complexity and diversity of MAPK signalling. Presumably each MAPKKK confers responsiveness to distinct stimuli. For example, activation of ERK1/2 by growth factors depends on the MAPKKK c-Raf, but other MAPKKKs may activate ERK1/2 in response to pro-inflammatory stimuli.
